L-cysteine biosynthesis in Pseudorhodoplanes sinuspersici

Class: Amino-acid biosynthesis. Proteins placed by automatic annotation (unreviewed entries).

Sub-pathway: L-cysteine from L-serine
Step 1 of 2: serine O-acetyltransferase (EC 2.3.1.30). Genes: CAK95_20680 (A0A1W6ZUW9)
  L-serine + acetyl-CoA = O-acetyl-L-serine + CoA [RHEA:24560]
